Pathway: beta-Lactam resistance - Leptospira weilii
KEGG pathway lwl01501
Organism: Leptospira weilii (Prokaryotes > Bacteria > Spirochaetota > Leptospira)
Derived from the reference map by orthology, which does not show that the pathway is active here.
Class: Human Diseases > Drug resistance: antimicrobial

The beta-lactam antibiotics are the most widely used group of antibiotics, which exert their effect by interfering with the structural crosslinking of peptidoglycans in bacterial cell walls. Over the past decades, a rapid increase in the number of beta-lactam-resistant clinical isolates is observed. Bacterial resistance to beta-lactam antibiotics can be achieved by any of the following strategies: producing inactivating enzymes called beta-lactamases, altering the beta-lactam targets of penicillin-binding proteins (PBPs), reducing transport of beta-lactams into the periplasmic space via changes in porins, and using the mechanisms for exclusion of beta-lactams by way of efflux pumps. Resistance may result from intrinsic properties of organisms, through gene mutations, and through plasmid- and transposon-specified genes.

Interactions and regulation (reference wiring, genes placed by orthology)
  beta-Lactam antibiotics inhibits FHG68_02840 [mrcA]/FHG68_03220 [mrcA]/FHG68_13585 [mrcA], mrdA and the complex of FHG68_01795 [acrB]/FHG68_02655 [acrB]/FHG68_02675 [acrB] + FHG68_01770 [tolC] group (FHG68_01770 [tolC], FHG68_02680 [tolC], FHG68_14530 [tolC], FHG68_14720 [tolC], FHG68_15065 [tolC]).

Genes
  FHG68_12985: glycoside hydrolase family 3 protein [K01207; EC 3.2.1.52]
  FHG68_13565: glycoside hydrolase family 3 protein [K01207; EC 3.2.1.52]
  FHG68_01795: efflux RND transporter permease subunit [K18138]
  FHG68_02655: efflux RND transporter permease subunit [K18138]
  FHG68_02675: efflux RND transporter permease subunit [K18138]
  FHG68_01770: TolC family protein [K12340]
  FHG68_02680: TolC family protein [K12340]
  FHG68_14530: TolC family protein [K12340]
  FHG68_14720: TolC family protein [K12340]
  FHG68_15065: TolC family protein [K12340]
  FHG68_02840: PBP1A family penicillin-binding protein [K05366; EC 2.4.99.28, 3.4.16.4]
  FHG68_03220: carboxypeptidase [K05366; EC 2.4.99.28, 3.4.16.4]
  FHG68_13585: PBP1A family penicillin-binding protein [K05366; EC 2.4.99.28, 3.4.16.4]
  mrdA (FHG68_07855): penicillin-binding protein 2 [K05515; EC 3.4.16.4]
